Aromatic amino acid biosynthesis in Sediminispirochaeta smaragdinae DSM 11293

Genome GCF_000143985.1 (Spirochaetota); 18 of 23 orthologous groups present.

- AroGA, 3-deoxy-D-arabino-heptulosonate 7-phosphate (DAHP) synthase (COG2876; EC 2.5.1.54): SPIRS_RS01390 (WP_013252895.1, 629 aa)
  D-erythrose 4-phosphate + phosphoenolpyruvate + H2O = 7-phospho-2-dehydro-3-deoxy-D-arabino-heptonate + phosphate
- AroG1, 3-deoxy-D-arabino-heptulosonate 7-phosphate (DAHP) synthase (COG0722; EC 2.5.1.54): SPIRS_RS11315 (WP_013254822.1, 354 aa)
  D-erythrose 4-phosphate + phosphoenolpyruvate + H2O = 7-phospho-2-dehydro-3-deoxy-D-arabino-heptonate + phosphate
- AroB, 3-dehydroquinate synthetase (COG0337; EC 4.2.3.4): SPIRS_RS09625 (WP_013254492.1, 349 aa)
  7-phospho-2-dehydro-3-deoxy-D-arabino-heptonate = 3-dehydroquinate + phosphate
- AroD, 3-dehydroquinate dehydratase (COG0710; EC 4.2.1.10): SPIRS_RS14410 (WP_013255415.1, 492 aa)
  3-dehydroquinate = 3-dehydroshikimate + H2O
- AroE, Shikimate 5-dehydrogenase (COG0169; EC 1.1.1.25): SPIRS_RS14410 (WP_013255415.1, 492 aa)
  shikimate + NADP(+) = 3-dehydroshikimate + NADPH + H(+)
- AroK, Shikimate kinase (COG0703; EC 2.7.1.71): SPIRS_RS07305 (WP_013254038.1, 196 aa), SPIRS_RS13725 (WP_013255286.1, 180 aa)
  shikimate + ATP = 3-phosphoshikimate + ADP + H(+)
- AroA, 5-enolpyruvylshikimate-3-phosphate synthase (COG0128; EC 2.5.1.19): SPIRS_RS19850 (WP_013256483.1, 430 aa)
  3-phosphoshikimate + phosphoenolpyruvate = 5-O-(1-carboxyvinyl)-3-phosphoshikimate + phosphate
- AroC, Chorismate synthase (COG0082; EC 4.2.3.5): SPIRS_RS07300 (WP_013254037.1, 351 aa)
  5-O-(1-carboxyvinyl)-3-phosphoshikimate = chorismate + phosphate
- PheA, Chorismate mutase (COG1605; EC 5.4.99.5): SPIRS_RS19990 (WP_013256509.1, 96 aa)
  chorismate = prephenate
- PheA2, Prephenate dehydratase (COG0077; EC 4.2.1.51): SPIRS_RS01390 (WP_013252895.1, 629 aa)
  prephenate + H(+) = 3-phenylpyruvate + CO2 + H2O
- TyrA, Prephenate dehydrogenase (COG0287; EC 1.3.1.12): SPIRS_RS07630 (WP_013254104.1, 251 aa)
  prephenate + NAD(+) = 3-(4-hydroxyphenyl)pyruvate + CO2 + NADH
- TrpE, Anthranilate/para-aminobenzoate synthases component I (COG0147): SPIRS_RS20740 (WP_013256656.1, 480 aa)
- PabA, Anthranilate/para-aminobenzoate synthase component II (glutamine amidotransferase) (COG0512): SPIRS_RS20745 (WP_013256657.1, 541 aa)
- TrpD, Anthranilate phosphoribosyltransferase glycosyltransferase domain (COG0547; EC 2.4.2.18): SPIRS_RS20745 (WP_013256657.1, 541 aa)
  N-(5-phospho-beta-D-ribosyl)anthranilate + diphosphate = 5-phospho-alpha-D-ribose 1-diphosphate + anthranilate
- TrpF, Phosphoribosylanthranilate isomerase (COG0135; EC 5.3.1.24): SPIRS_RS20750 (WP_013256658.1, 526 aa)
  N-(5-phospho-beta-D-ribosyl)anthranilate = 1-(2-carboxyphenylamino)-1-deoxy-D-ribulose 5-phosphate
- TrpC, Indole-3-glycerol phosphate synthase (COG0134; EC 4.1.1.48): SPIRS_RS20750 (WP_013256658.1, 526 aa)
  1-(2-carboxyphenylamino)-1-deoxy-D-ribulose 5-phosphate + H(+) = (1S,2R)-1-C-(indol-3-yl)glycerol 3-phosphate + CO2 + H2O
- TrpA, Tryptophan synthase alpha chain (COG0159; EC 4.2.1.20): SPIRS_RS20760 (WP_013256660.1, 260 aa)
  (1S,2R)-1-C-(indol-3-yl)glycerol 3-phosphate + L-serine = D-glyceraldehyde 3-phosphate + L-tryptophan + H2O
- TrpB, Tryptophan synthase beta chain (COG0133; EC 4.2.1.20): SPIRS_RS07290 (WP_013254035.1, 403 aa), SPIRS_RS20755 (WP_013256659.1, 417 aa)
  (1S,2R)-1-C-(indol-3-yl)glycerol 3-phosphate + L-serine = D-glyceraldehyde 3-phosphate + L-tryptophan + H2O
Not found in this genome: AroG2 (COG3200), AroQ (COG0757), AroK2 (COG1685), AroH (COG4401), TrpB2 (COG1350)
